# Protein homeostasis > ubiquitin-proteasome system > ubiquitin-fold protein conjugation > ubiquitin conjugation (ubiquitylation) > ubiquitin-ligase E3 activities > RING-domain E3 ligase activities > RING-H2-class ligase activities

Organism: Arabidopsis thaliana
Source: MapMan bin assignment (MapMan store resource 532)

Protein homeostasis > ubiquitin-proteasome system > ubiquitin-fold protein conjugation > ubiquitin conjugation (ubiquitylation) > ubiquitin-ligase E3 activities > RING-domain E3 ligase activities > RING-H2-class ligase activities > ATL-subclass ligase (76):
AT1G04360 AT1G20823 AT1G23980 AT1G33480 AT1G35330 AT1G49200 AT1G49210 AT1G49220 AT1G49230 AT1G53820 AT1G72200 AT1G72220 AT1G74410 AT2G20030 AT2G25410 AT2G27940 AT2G34000 AT2G34990 AT2G35420 AT2G35910 AT2G42350 AT2G42360 AT2G46160 AT2G46493 AT2G46494
AT2G46495 AT2G47560 AT3G03550 AT3G10910 AT3G14320 AT3G18930 AT3G20395 AT3G48030 AT3G61550 AT4G09100 AT4G09110 AT4G09120 AT4G09130 AT4G10150 AT4G10160 AT4G15975 AT4G17920 AT4G24015 AT4G28890 AT4G30400 AT4G33565 AT4G35840 AT4G40070 AT5G01880 AT5G05280
AT5G06490 AT5G17600 AT5G40250 AT5G42200 AT5G43420 AT5G46650 AT5G53110 AT5G57750 AT5G66070 ATL15 ATL1F ATL2 ATL3 ATL4 ATL43 ATL4H ATL5 ATL6 ATL8 ATL9 CNI1 MEE16 NIP2 RHA3A RHA3B
RING1

Protein homeostasis > ubiquitin-proteasome system > ubiquitin-fold protein conjugation > ubiquitin conjugation (ubiquitylation) > ubiquitin-ligase E3 activities > RING-domain E3 ligase activities > RING-H2-class ligase activities > BTL-subclass ligase (12):
- RDUF2 (zinc finger (C3HC4-type RING finger) family protein)
- RHC2A (RING-H2 finger C2A)
- AT3G13430 (RING/U-box superfamily protein)
- AT5G01980 (RING/U-box superfamily protein)
- CIP8 (COP1-interacting protein 8)
- RDUF1 (zinc finger (C3HC4-type RING finger) family protein)
- RHC1A (RING-H2 finger C1A)
- AT1G55530 (RING/U-box superfamily protein)
- AT3G19950 (RING/U-box superfamily protein)
- AT4G26400 (RING/U-box superfamily protein)
- ATCRT1 (RING/U-box superfamily protein)
- AT3G56580 (RING/U-box superfamily protein)

Protein homeostasis > ubiquitin-proteasome system > ubiquitin-fold protein conjugation > ubiquitin conjugation (ubiquitylation) > ubiquitin-ligase E3 activities > RING-domain E3 ligase activities > RING-H2-class ligase activities > CTL-subclass ligase (18):
- AT1G17970 (RING/U-box superfamily protein)
- AT1G36950 (RING/U-box superfamily protein)
- AT1G45180 (RING/U-box superfamily protein)
- AT1G53190 (RING/U-box superfamily protein)
- AT1G73760 (RING/U-box superfamily protein)
- AT2G37150 (RING/U-box superfamily protein)
- AT3G15070 (RING/U-box superfamily protein)
- AT3G19910 (RING/U-box superfamily protein)
- AT3G47180 (RING/U-box superfamily protein)
- AT4G00070 (RING/U-box superfamily protein)
- AT4G31450 (RING/U-box superfamily protein)
- AT5G10650 (RING/U-box superfamily protein)
- AT5G24870 (RING/U-box superfamily protein)
- AT5G42940 (RING/U-box superfamily protein)
- AT5G52140 (RING/U-box superfamily protein)
- BB (RING/U-box superfamily protein)
- MBR1 (RING/U-box superfamily protein)
- MBR2 (RING/U-box superfamily protein)

Protein homeostasis > ubiquitin-proteasome system > ubiquitin-fold protein conjugation > ubiquitin conjugation (ubiquitylation) > ubiquitin-ligase E3 activities > RING-domain E3 ligase activities > RING-H2-class ligase activities > ubiquitin protein ligase (BRIZ) (2):
BRIZ1 BRIZ2

Protein homeostasis > ubiquitin-proteasome system > ubiquitin-fold protein conjugation > ubiquitin conjugation (ubiquitylation) > ubiquitin-ligase E3 activities > RING-domain E3 ligase activities > RING-H2-class ligase activities > ubiquitin protein ligase (RIN) (2):
- RIN2 (RPM1 interacting protein 2)
- RIN3 (RPM1 interacting protein 3)

Protein homeostasis > ubiquitin-proteasome system > ubiquitin-fold protein conjugation > ubiquitin conjugation (ubiquitylation) > ubiquitin-ligase E3 activities > RING-domain E3 ligase activities > RING-H2-class ligase activities > ubiquitin protein ligase (RFI2) (4):
AT2G15260, AT3G05545, AT4G13490, RFI2

Protein homeostasis > ubiquitin-proteasome system > ubiquitin-fold protein conjugation > ubiquitin conjugation (ubiquitylation) > ubiquitin-ligase E3 activities > RING-domain E3 ligase activities > RING-H2-class ligase activities > ubiquitin protein ligase (RIE1) (6):
- AT1G12760 (Zinc finger, C3HC4 type (RING finger) family protein)
- AT1G63170 (Zinc finger, C3HC4 type (RING finger) family protein)
- AT1G68070 (Zinc finger, C3HC4 type (RING finger) family protein)
- AT3G61180 (RING/U-box superfamily protein)
- AT4G11680 (Zinc finger, C3HC4 type (RING finger) family protein)
- RIE1 (RING-finger protein for embryogenesi)

Protein homeostasis > ubiquitin-proteasome system > ubiquitin-fold protein conjugation > ubiquitin conjugation (ubiquitylation) > ubiquitin-ligase E3 activities > RING-domain E3 ligase activities > RING-H2-class ligase activities > ubiquitin protein ligase (BRH) (6):
AT1G63840 AT4G00305 AT5G41400 BRH1 RHA1A RHA1B

Protein homeostasis > ubiquitin-proteasome system > ubiquitin-fold protein conjugation > ubiquitin conjugation (ubiquitylation) > ubiquitin-ligase E3 activities > RING-domain E3 ligase activities > RING-H2-class ligase activities > ubiquitin protein ligase (DRR1) (5):
AT5G55970, AT4G32600, AT4G26580, AT1G80400, AT1G15625

Identifier: 19.2.2.1.4.3.3
Parent bin: Protein homeostasis > ubiquitin-proteasome system > ubiquitin-fold protein conjugation > ubiquitin conjugation (ubiquitylation) > ubiquitin-ligase E3 activities > RING-domain E3 ligase activities
Child terms with annotated genes: Protein homeostasis > ubiquitin-proteasome system > ubiquitin-fold protein conjugation > ubiquitin conjugation (ubiquitylation) > ubiquitin-ligase E3 activities > RING-domain E3 ligase activities > RING-H2-class ligase activities > ATL-subclass ligase (76); Protein homeostasis > ubiquitin-proteasome system > ubiquitin-fold protein conjugation > ubiquitin conjugation (ubiquitylation) > ubiquitin-ligase E3 activities > RING-domain E3 ligase activities > RING-H2-class ligase activities > BTL-subclass ligase (12); Protein homeostasis > ubiquitin-proteasome system > ubiquitin-fold protein conjugation > ubiquitin conjugation (ubiquitylation) > ubiquitin-ligase E3 activities > RING-domain E3 ligase activities > RING-H2-class ligase activities > CTL-subclass ligase (18); Protein homeostasis > ubiquitin-proteasome system > ubiquitin-fold protein conjugation > ubiquitin conjugation (ubiquitylation) > ubiquitin-ligase E3 activities > RING-domain E3 ligase activities > RING-H2-class ligase activities > ubiquitin protein ligase (BRIZ) (2); Protein homeostasis > ubiquitin-proteasome system > ubiquitin-fold protein conjugation > ubiquitin conjugation (ubiquitylation) > ubiquitin-ligase E3 activities > RING-domain E3 ligase activities > RING-H2-class ligase activities > ubiquitin protein ligase (RIN) (2); Protein homeostasis > ubiquitin-proteasome system > ubiquitin-fold protein conjugation > ubiquitin conjugation (ubiquitylation) > ubiquitin-ligase E3 activities > RING-domain E3 ligase activities > RING-H2-class ligase activities > ubiquitin protein ligase (RFI2) (4); Protein homeostasis > ubiquitin-proteasome system > ubiquitin-fold protein conjugation > ubiquitin conjugation (ubiquitylation) > ubiquitin-ligase E3 activities > RING-domain E3 ligase activities > RING-H2-class ligase activities > ubiquitin protein ligase (RIE1) (6); Protein homeostasis > ubiquitin-proteasome system > ubiquitin-fold protein conjugation > ubiquitin conjugation (ubiquitylation) > ubiquitin-ligase E3 activities > RING-domain E3 ligase activities > RING-H2-class ligase activities > ubiquitin protein ligase (BRH) (6); Protein homeostasis > ubiquitin-proteasome system > ubiquitin-fold protein conjugation > ubiquitin conjugation (ubiquitylation) > ubiquitin-ligase E3 activities > RING-domain E3 ligase activities > RING-H2-class ligase activities > ubiquitin protein ligase (DRR1) (5)
